A KEGG organism pathway
Organism: Sinimarinibacterium sp. NLF-5-8 (Prokaryotes > Bacteria > other Gammaproteobacteria > Sinimarinibacterium)
Derived from the reference map by orthology, which does not show that the pathway is active here.

Interactions and regulation (reference wiring, genes placed by orthology)
- Key: -> activation, -| inhibition, => induced expression, =| repressed expression, --- binding, -+- dissociation, ..> indirect effect, -/- lost interaction, ... state change.
- GT972_06150 [iscS]/GT972_06865 [iscS] -> moeB

Genes
- GT972_06150: aminotransferase class V-fold PLP-dependent enzyme [K04487; EC 2.8.1.7]
- GT972_06865: cysteine desulfurase [K04487; EC 2.8.1.7]
- mnmA (GT972_04415): tRNA 2-thiouridine(34) synthase MnmA [K00566; EC 2.8.1.13]
- moeB (GT972_08520): molybdopterin-synthase adenylyltransferase MoeB [K21029; EC 2.7.7.80]
- thiS (GT972_12960): sulfur carrier protein ThiS [K03154]

Name of this pathway: Sulfur relay system - Sinimarinibacterium sp. NLF-5-8
KEGG pathway sini04122
Class: Genetic Information Processing > Folding, sorting and degradation
